Pathway: Amino sugar and nucleotide sugar metabolism - Paroceanicella profunda
KEGG pathway ppru00520
Organism: Paroceanicella profunda (Prokaryotes > Bacteria > Alphaproteobacteria > Paroceanicella)
Derived from the reference map by orthology, which does not show that the pathway is active here.
Class: Metabolism > Glycan biosynthesis and metabolism

UDP-MurNAc biosynthesis, Fru-6P => UDP-MurNAc (module M00995, complete in this genome)
(1) D-Fructose 6-phosphate => D-Glucosamine 6-phosphate. L-Glutamine + D-Fructose 6-phosphate <=> L-Glutamate + D-Glucosamine 6-phosphate (R00768, EC 2.6.1.16). Catalysed by glutamine---fructose-6-phosphate transaminase (isomerizing): glmS (FDP22_10855).
(2) D-Glucosamine 6-phosphate <=> alpha-D-Glucosamine 1-phosphate. alpha-D-Glucosamine 1-phosphate <=> D-Glucosamine 6-phosphate (R02060, EC 5.4.2.10). Catalysed by phosphoglucosamine mutase: FDP22_14130.
(3) alpha-D-Glucosamine 1-phosphate => N-Acetyl-alpha-D-glucosamine 1-phosphate. Acetyl-CoA + alpha-D-Glucosamine 1-phosphate <=> CoA + N-Acetyl-alpha-D-glucosamine 1-phosphate (R05332, EC 2.3.1.157). Catalysed by bifunctional UDP-N-acetylglucosamine pyrophosphorylase / glucosamine-1-phosphate N-acetyltransferase: glmU (FDP22_10850).
(4) N-Acetyl-alpha-D-glucosamine 1-phosphate => UDP-N-acetyl-alpha-D-glucosamine. UTP + N-Acetyl-alpha-D-glucosamine 1-phosphate <=> Diphosphate + UDP-N-acetyl-alpha-D-glucosamine (R00416, EC 2.7.7.23). Catalysed by bifunctional UDP-N-acetylglucosamine pyrophosphorylase / glucosamine-1-phosphate N-acetyltransferase: glmU.
(5) UDP-N-acetyl-alpha-D-glucosamine => UDP-N-acetyl-3-(1-carboxyvinyl)-D-glucosamine. Phosphoenolpyruvate + UDP-N-acetyl-alpha-D-glucosamine <=> UDP-N-acetyl-3-(1-carboxyvinyl)-D-glucosamine + Orthophosphate (R00660, EC 2.5.1.7). Catalysed by UDP-N-acetylglucosamine 1-carboxyvinyltransferase: murA (FDP22_08575).
(6) UDP-N-acetyl-3-(1-carboxyvinyl)-D-glucosamine => UDP-N-acetylmuramate. UDP-N-acetylmuramate + NAD+ <=> UDP-N-acetyl-3-(1-carboxyvinyl)-D-glucosamine + NADH + H+ (R03191, EC 1.3.1.98). Catalysed by UDP-N-acetylmuramate dehydrogenase: murB (FDP22_01045). Alternatively: UDP-N-acetylmuramate + NADP+ <=> UDP-N-acetyl-3-(1-carboxyvinyl)-D-glucosamine + NADPH + H+ (R03192, EC 1.3.1.98). Catalysed by UDP-N-acetylmuramate dehydrogenase: murB.

GDP-Man biosynthesis, Fru-6P => GDP-Man (module M01000, complete in this genome)
(1) D-Fructose 6-phosphate <=> D-Mannose 6-phosphate. D-Mannose 6-phosphate <=> D-Fructose 6-phosphate (R00772, EC 5.3.1.8). Catalysed by mannose-1-phosphate guanylyltransferase / mannose-6-phosphate isomerase: FDP22_22810.
(2) D-Mannose 6-phosphate <=> D-Mannose 1-phosphate (R01818, EC 5.4.2.8). Catalysed by phosphomannomutase: FDP22_23245.
(3) D-Mannose 1-phosphate <=> GDP-mannose. GTP + D-Mannose 1-phosphate <=> Diphosphate + GDP-mannose (R00885, EC 2.7.7.13). Catalysed by mannose-1-phosphate guanylyltransferase / mannose-6-phosphate isomerase: FDP22_22810.

UDP-GlcA/GalA biosynthesis, UDP-Glc => UDP-GlcA => UDP-GalA (module M00999, complete in this genome)
(1) UDP-glucose => UDP-glucuronate. UDP-glucose + H2O + 2 NAD+ <=> UDP-glucuronate + 2 NADH + 2 H+ (R00286, EC 1.1.1.22). Catalysed by UDPglucose 6-dehydrogenase: FDP22_23235.
(2) UDP-glucuronate <=> UDP-D-galacturonate (R01385, EC 5.1.3.6). Catalysed by UDP-glucuronate 4-epimerase: FDP22_13530.

UDP-Galf biosynthesis, UDP-Glc => UDP-Galf (module M01004, complete in this genome)
(1) UDP-glucose <=> UDP-alpha-D-galactose (R00291, EC 5.1.3.2). Catalysed by UDP-glucose 4-epimerase: galE (FDP22_02765), FDP22_07040.
(2) UDP-alpha-D-galactose <=> UDP-alpha-D-galactofuranose (R00505, EC 5.4.99.9). Catalysed by UDP-galactopyranose mutase: glf (FDP22_22760).

UDP-MurNAc biosynthesis, anhMurNAc => UDP-MurNAc (module M00996, partly present)
(1) 1,6-Anhydro-N-acetyl-beta-muramate => N-Acetylmuramic acid 6-phosphate. ATP + 1,6-Anhydro-N-acetyl-beta-muramate + H2O <=> ADP + N-Acetylmuramic acid 6-phosphate (R12755, EC 2.7.1.170). Catalysed by anhydro-N-acetylmuramic acid kinase: FDP22_14885.
(2) N-Acetylmuramic acid 6-phosphate => N-Acetylmuramate. Reaction R11785. No gene is listed for this step.
(3) N-Acetylmuramate => N-Acetylmuramic acid alpha-1-phosphate. N-Acetylmuramate + ATP <=> N-Acetylmuramic acid alpha-1-phosphate + ADP (R11024, EC 2.7.1.221). Catalysed by N-acetylmuramate 1-kinase: FDP22_08290.
(4) N-Acetylmuramic acid alpha-1-phosphate => UDP-N-acetylmuramate. N-Acetylmuramic acid alpha-1-phosphate + UTP <=> UDP-N-acetylmuramate + Diphosphate (R11025, EC 2.7.7.99). Catalysed by N-acetyl-alpha-D-muramate 1-phosphate uridylyltransferase: FDP22_08285.

UDP-Glc biosynthesis, Glc => UDP-Glc (module M00549, partly present)
(1) alpha-D-Glucose => alpha-D-Glucose 6-phosphate. Reaction R01786 or R02189. No gene is listed for this step.
(2) alpha-D-Glucose 6-phosphate <=> D-Glucose 1-phosphate. D-Glucose 1-phosphate <=> alpha-D-Glucose 6-phosphate (R00959, EC 5.4.2.2). Catalysed by phosphoglucomutase: FDP22_06265.
(3) D-Glucose 1-phosphate <=> UDP-glucose. UTP + D-Glucose 1-phosphate <=> Diphosphate + UDP-glucose (R00289, EC 2.7.7.9). Catalysed by UTP--glucose-1-phosphate uridylyltransferase: galU (FDP22_02770), FDP22_08320, FDP22_13955.

Further reactions
- D-Glucosamine 6-phosphate => D-Fructose 6-phosphate. D-Glucosamine 6-phosphate + H2O <=> D-Fructose 6-phosphate + Ammonia (R00765, EC 3.5.99.6). Catalysed by glucosamine-6-phosphate deaminase: nagB (FDP22_24085).
- N-Acetyl-D-glucosamine => N-Acetyl-alpha-D-glucosamine 1-phosphate. N-Acetyl-D-glucosamine + ATP <=> N-Acetyl-alpha-D-glucosamine 1-phosphate + ADP (R08968, EC 2.7.1.162, 2.7.1.-). Catalysed by N-acetylmuramate 1-kinase: FDP22_08290.
- Chitobiose => N-Acetyl-D-glucosamine. Chitobiose + H2O <=> 2 N-Acetyl-D-glucosamine (R00022, EC 3.2.1.52). Catalysed by beta-N-acetylhexosaminidase: nagZ (FDP22_17285).
- alpha-D-Glucose 6-phosphate <=> beta-D-Fructose 6-phosphate (R02740, EC 5.3.1.9). Catalysed by glucose-6-phosphate isomerase: FDP22_06240, FDP22_09735.
- alpha-D-Glucose 6-phosphate <=> D-Fructose 6-phosphate (R13199, EC 5.3.1.9). Catalysed by glucose-6-phosphate isomerase: FDP22_06240, FDP22_09735.
- D-Glucose 1-phosphate <=> CDP-glucose. CTP + D-Glucose 1-phosphate <=> Diphosphate + CDP-glucose (R00956, EC 2.7.7.33). Catalysed by glucose-1-phosphate cytidylyltransferase: rfbF (FDP22_22805).
- D-Glucose 1-phosphate => dTDP-glucose. dTTP + D-Glucose 1-phosphate <=> Diphosphate + dTDP-glucose (R02328, EC 2.7.7.24). Catalysed by glucose-1-phosphate thymidylyltransferase: rfbA (FDP22_04685).
- UDP-L-arabinose <=> UDP-L-arabinofuranose (R09009, EC 5.4.99.9). Catalysed by UDP-galactopyranose mutase: glf.
- D-Mannose => D-Mannose 6-phosphate. Protein N(pi)-phospho-L-histidine + D-Mannose <=> Protein histidine + D-Mannose 6-phosphate (R02630, EC 2.7.1.191). Catalysed by mannose PTS system EIIA component: FDP22_10590.
- GDP-mannose => GDP-D-mannuronate. GDP-mannose + H2O + 2 NAD+ <=> GDP-D-mannuronate + 2 NADH + 2 H+ (R00880, EC 1.1.1.132). Catalysed by GDP-mannose 6-dehydrogenase: FDP22_22880.
- D-Fructose => D-Fructose 6-phosphate. ATP + D-Fructose <=> ADP + D-Fructose 6-phosphate (R00760, EC 2.7.1.4). Catalysed by fructokinase: FDP22_06260, FDP22_12310.

Modules complete in this genome
- UDP-GlcNAc biosynthesis, prokaryotes, Fru-6P => UDP-GlcNAc (M00909)
- UDP-MurNAc biosynthesis, Fru-6P => UDP-MurNAc (M00995)
- UDP-GlcA/GalA biosynthesis, UDP-Glc => UDP-GlcA => UDP-GalA (M00999)
- UDP-Galf biosynthesis, UDP-Glc => UDP-Galf (M01004)
- GDP-Man biosynthesis, Fru-6P => GDP-Man (M01000)
